Methylglyoxal degradation in Crypturellus soui

Class: Secondary metabolite metabolism. Proteins placed by automatic annotation (unreviewed entries).

Sub-pathway: (R)-lactate from methylglyoxal
Step 1 of 2: lactoylglutathione lyase (EC 4.4.1.5). Genes: Glo1 (CRYSOU_R12312, A0A7K4KAT2)
  (R)-S-lactoylglutathione = methylglyoxal + glutathione [RHEA:19069]
